Glycerol degradation via glycerol kinase pathway in Himantopus himantopus

Class: Polyol metabolism. Proteins placed by automatic annotation (unreviewed entries).

Other members. Genes: Gk_0 (HIMHIM_R12072, A0A7L1L347), Gk_1 (HIMHIM_R07192, A0A7L1LJ84)
